Nucleotide biosynthesis

Organism: Saccharomyces cerevisiae
Source: Reactome R-SCE-8956320; GO: nucleobase-containing small molecule biosynthetic process (GO:0034404)

Inferred computationally, by protein orthology, from the curated human pathway; names of forms and residue numbers follow that pathway's proteins.

Part of: Nucleotide metabolism
Child pathways:
- Purine ribonucleoside monophosphate biosynthesis
- Pyrimidine biosynthesis

References, PMID: 6105839, 1574589

Participating genes (sub-pathways included) (10): ADE12, ADE13, ADE17, ADE57, ADE6, GUA1, IMD2, IMD3, IMD4, URA2